Ribosome - Cannabis sativa (hemp)
KEGG pathway csav03010
Organism: Cannabis sativa (hemp) (Eukaryotes > Plants > Eudicots > Hemp family)
Derived from the reference map by orthology, which does not show that the pathway is active here.
Class: Genetic Information Processing > Translation

Genes
  115723417: small ribosomal subunit protein bS1c [K02945]
  115723177: small ribosomal subunit protein uS2m [K02967]
  133037478: small ribosomal subunit protein uS2c [K02967]
  rps3 (27215470): ribosomal protein S3 [K02982]
  rps4 (27215459): ribosomal protein S4 [K02986]
  115697477: small ribosomal subunit protein uS5c [K02988]
  115713150: uncharacterized protein LOC115713150 isoform X1 [K02988]
  115716846: small ribosomal subunit protein bS6c [K02990]
  115725754: uncharacterized protein LOC115725754 [K02990]
  133030277: small ribosomal subunit protein uS7cz/uS7cy [K02992]
  133037042: small ribosomal subunit protein uS7cz/uS7cy [K02992]
  133037462: small ribosomal subunit protein uS7cz/uS7cy [K02992]
  rps7 (27215492): ribosomal protein S7 [K02992]
  115700300: small ribosomal subunit protein uS9c [K02996]
  115719761: small ribosomal subunit protein uS9m [K02996]
  115695667: small ribosomal subunit protein uS10c [K02946]
  rps10 (27215461): ribosomal protein S10 [K02946]
  115714247: small ribosomal subunit protein uS11m [K02948]
  133037430: small ribosomal subunit protein uS11m-like [K02948]
  133037463: small ribosomal subunit protein uS11c [K02948]
  133037503: small ribosomal subunit protein uS11m-like [K02948]
  133037505: small ribosomal subunit protein uS11m-like [K02948]
  133037510: small ribosomal subunit protein uS11m-like [K02948]
  133037511: small ribosomal subunit protein uS11m-like [K02948]
  133037512: small ribosomal subunit protein uS11m-like [K02948]
  115700461: small ribosomal subunit protein uS13c [K02952]
  115714281: small ribosomal subunit protein uS13m [K02952]
  rps13 (27215458): ribosomal protein S13 [K02952]
  115707792: small ribosomal subunit protein uS14m [K02954]
  115694723: small ribosomal subunit protein bS16m/bS16c [K02959]
  115707841: small ribosomal subunit protein uS17c [K02961]
  115714470: uncharacterized protein LOC115714470 [K02961]
  rps19 (27215471): ribosomal protein S19 [K02965]
  115697773: small ribosomal subunit protein bS20c [K02968]
  115724447: uncharacterized protein LOC115724447 [K02970]
  115709431: small ribosomal subunit protein uS5w [K02981]
  115725123: small ribosomal subunit protein uS5w [K02981]
  115725439: small ribosomal subunit protein uS5w-like [K02981]
  115705562: small ribosomal subunit protein uS3x [K02985]
  115706314: small ribosomal subunit protein uS3z [K02985]
  115707064: small ribosomal subunit protein uS3x [K02985]
  115712934: small ribosomal subunit protein eS1 [K02984]
  115719398: small ribosomal subunit protein eS1 [K02984]
  133034875: small ribosomal subunit protein eS1-like [K02984]
  115705650: small ribosomal subunit protein eS4x [K02987]
  115705750: small ribosomal subunit protein eS4x-like [K02987]
  115706068: small ribosomal subunit protein eS4x [K02987]
  115719362: small ribosomal subunit protein eS4x [K02987]
  115697370: small ribosomal subunit protein uS7 [K02989]
  115719737: small ribosomal subunit protein uS7 [K02989]
  115720744: small ribosomal subunit protein uS7 [K02989]
  115709439: LOW QUALITY PROTEIN: small ribosomal subunit protein eS6 [K02991]
  115722045: small ribosomal subunit protein eS6z [K02991]
  115710311: small ribosomal subunit protein eS7 [K02993]
  115722223: small ribosomal subunit protein eS7 [K02993]
  115724880: small ribosomal subunit protein eS7 [K02993]
  115722452: small ribosomal subunit protein eS8 [K02995]
  115725370: small ribosomal subunit protein eS8 [K02995]
  115697624: small ribosomal subunit protein uS4y isoform X2 [K02997]
  115725774: small ribosomal subunit protein uS4y [K02997]
  115725775: small ribosomal subunit protein uS4y [K02997]
  115717380: small ribosomal subunit protein eS10z [K02947]
  115721837: small ribosomal subunit protein eS10z-like [K02947]
  115721838: small ribosomal subunit protein eS10z [K02947]
  115694691: small ribosomal subunit protein uS17 [K02949]
  115697769: small ribosomal subunit protein uS17 [K02949]
  133030645: small ribosomal subunit protein uS17z-like [K02949]
  115707918: small ribosomal subunit protein eS12 isoform X2 [K02951]
  115723160: small ribosomal subunit protein eS12 [K02951]
  115711240: small ribosomal subunit protein uS15 [K02953]
  115711368: small ribosomal subunit protein uS15 [K02953]
  115712946: small ribosomal subunit protein uS15-like [K02953]
  115700663: small ribosomal subunit protein uS11x [K02955]
  133029133: small ribosomal subunit protein uS11x-like [K02955]
  115721854: small ribosomal subunit protein uS19x isoform X1 [K02958]
  115721855: small ribosomal subunit protein uS19x isoform X1 [K02958]
  115722952: small ribosomal subunit protein uS19x [K02958]
  115703570: small ribosomal subunit protein uS8my [K02957]
  115706397: small ribosomal subunit protein uS8z/uS8w [K02957]
  115710452: small ribosomal subunit protein uS8z/uS8w [K02957]
  133038802: small ribosomal subunit protein uS8z/uS8w [K02957]
  115702948: small ribosomal subunit protein uS9 [K02960]
  115723138: small ribosomal subunit protein uS9 [K02960]
  115699769: small ribosomal subunit protein eS17w-like [K02962]
  115722593: small ribosomal subunit protein eS17 [K02962]
  115703885: small ribosomal subunit protein uS13z/uS13y/uS13x [K02964]
  115722951: small ribosomal subunit protein uS13z/uS13y/uS13x [K02964]
  115700636: small ribosomal subunit protein eS19x [K02966]
  115708021: small ribosomal subunit protein eS19x [K02966]
  115724424: small ribosomal subunit protein eS19x [K02966]
  115706723: small ribosomal subunit protein uS10y [K02969]
  115707075: small ribosomal subunit protein uS10y [K02969]
  115695946: small ribosomal subunit protein eS21y [K02971]
  115717511: small ribosomal subunit protein eS21y [K02971]
  115717299: small ribosomal subunit protein uS12 [K02973]
  115722468: small ribosomal subunit protein uS12 [K02973]
  115703845: small ribosomal subunit protein eS24z [K02974]
  115719481: small ribosomal subunit protein eS24z [K02974]
  115705800: small ribosomal subunit protein eS25y [K02975]
  115714519: small ribosomal subunit protein eS25 [K02975]
  133035794: small ribosomal subunit protein eS25-like [K02975]
  115719155: small ribosomal subunit protein eS26x [K02976]
  115719156: small ribosomal subunit protein eS26x-like [K02976]
  115722472: small ribosomal subunit protein eS26x [K02976]
  115707381: small ribosomal subunit protein eS27y [K02978]
  115708353: small ribosomal subunit protein eS27y [K02978]
  115713066: ubiquitin-ribosomal protein eS31 fusion protein [K02977]
  115716647: ubiquitin-ribosomal protein eS31 fusion protein [K02977]
  115700572: small ribosomal subunit protein eS28 [K02979]
  115700573: small ribosomal subunit protein eS28 [K02979]
  115706962: small ribosomal subunit protein eS28 [K02979]
  115703108: small ribosomal subunit protein uS14z/uS14y/uS14x [K02980]
  115725623: small ribosomal subunit protein uS14z/uS14y/uS14x isoform X2 [K02980]
  115707587: small ribosomal subunit protein eS30z/eS30y/eS30x [K02983]
  115720923: small ribosomal subunit protein eS30z/eS30y/eS30x [K02983]
  115707151: small ribosomal subunit protein uS2 isoform X1 [K02998]
  115709529: small ribosomal subunit protein uS2 isoform X1 [K02998]
  133035729: large ribosomal subunit protein uL2cz/uL2cy-like isoform X1 [K02886]
  115697307: large ribosomal subunit protein uL3c [K02906]
  115723424: large ribosomal subunit protein uL3m [K02906]
  115719446: large ribosomal subunit protein uL4c isoform X1 [K02926]
  133035836: uncharacterized protein LOC133035836 [K02926]
  115706414: large ribosomal subunit protein uL5c [K02931]
  115698171: large ribosomal subunit protein uL6m [K02933]
  115700242: large ribosomal subunit protein uL6c [K02933]
  115700708: large ribosomal subunit protein bL12cx [K02935]
  115709697: uncharacterized protein LOC115709697 [K02935]
  115709931: uncharacterized protein LOC115709931 [K02935]
  115711927: uncharacterized protein LOC115711927 [K02935]
  115714598: uncharacterized protein LOC115714598 [K02935]
  115700787: large ribosomal subunit protein bL9c [K02939]
  115717369: uncharacterized protein LOC115717369 [K02939]
  115697309: large ribosomal subunit protein uL10c [K02864]
  115717245: large ribosomal subunit protein uL11c [K02867]
  115725130: large ribosomal subunit protein uL11m [K02867]
  115701570: uncharacterized protein LOC115701570 [K02871]
  115706826: large ribosomal subunit protein uL13c [K02871]
  115723390: large ribosomal subunit protein uL14mz isoform X1 [K02874]
  115714263: large ribosomal subunit protein uL15c [K02876]
  115723082: uncharacterized protein LOC115723082 [K02876]
  rpl16 (27215455): ribosomal protein L16 [K02878]
  115715185: uncharacterized protein LOC115715185 [K02879]
  115718919: large ribosomal subunit protein bL17c [K02879]
  115710884: uncharacterized protein LOC115710884 [K02881]
  115713135: uncharacterized protein LOC115713135 [K02881]
  115715095: large ribosomal subunit protein uL18c [K02881]
  115723163: uncharacterized protein LOC115723163 [K02881]
  115716949: large ribosomal subunit protein bL19cz [K02884]
  115698073: uncharacterized protein LOC115698073 [K02887]
  115707731: uncharacterized protein LOC115707731 [K02887]
  115697974: large ribosomal subunit protein bL21m [K02888]
  115702350: large ribosomal subunit protein bL21c [K02888]
  115698133: large ribosomal subunit protein uL22c [K02890]
  115714597: uncharacterized protein LOC115714597 [K02892]
  115710196: uncharacterized protein LOC115710196 isoform X1 [K02895]
  115713450: uncharacterized protein LOC115713450 [K02895]
  115725519: large ribosomal subunit protein uL24c [K02895]
  133031769: uncharacterized protein LOC133031769 [K02895]
  115707824: uncharacterized protein LOC115707824 [K02897]
  115714557: uncharacterized protein LOC115714557 [K02897]
  115699444: large ribosomal subunit protein bL27c [K02899]
  115700130: uncharacterized protein LOC115700130 [K02902]
  115701194: uncharacterized protein LOC115701194 [K02902]
  115721752: large ribosomal subunit protein bL28c [K02902]
  115722775: large ribosomal subunit protein bL28c-like isoform X1 [K02902]
  133030923: large ribosomal subunit protein bL28c-like [K02902]
  115714863: large ribosomal subunit protein uL29c [K02904]
  115700849: uncharacterized protein LOC115700849 [K02907]
  115707598: large ribosomal subunit protein bL31c [K02909]
  115716759: uncharacterized protein LOC115716759 [K02911]
  115703901: uncharacterized protein LOC115703901 [K02913]
  115721796: uncharacterized protein LOC115721796 [K02913]
  115695939: large ribosomal subunit protein bL34c [K02914]
  115706999: uncharacterized protein LOC115706999 [K02914]
  115695838: large ribosomal subunit protein bL35c [K02916]
  115695957: uncharacterized protein LOC115695957 [K02919]
  115708919: large ribosomal subunit protein uL3z [K02925]
  115719281: large ribosomal subunit protein uL3y [K02925]
  115711374: large ribosomal subunit protein uL4 [K02930]
  115708052: large ribosomal subunit protein uL18 [K02932]
  115698956: large ribosomal subunit protein eL6x [K02934]
  115699439: large ribosomal subunit protein eL6 [K02934]
  115697581: large ribosomal subunit protein uL30z-like [K02937]
  115709617: large ribosomal subunit protein uL30y [K02937]
  115713539: large ribosomal subunit protein uL30z [K02937]
  115714355: large ribosomal subunit protein uL30z-like [K02937]
  115716628: large ribosomal subunit protein uL30z-like [K02937]
  115704898: large ribosomal subunit protein eL8y isoform X2 [K02936]
  115709415: large ribosomal subunit protein eL8y isoform X2 [K02936]
  115699358: large ribosomal subunit protein uL2z-like [K02938]
  115699487: large ribosomal subunit protein uL2z [K02938]
  115699584: large ribosomal subunit protein uL2z-like [K02938]
  115717100: large ribosomal subunit protein uL2z-like [K02938]
  115712641: large ribosomal subunit protein uL6 [K02940]
  115716386: large ribosomal subunit protein uL6 [K02940]
  115722917: large ribosomal subunit protein uL6 [K02940]
  115705545: large ribosomal subunit protein uL16 isoform X2 [K02866]
  115718485: large ribosomal subunit protein uL16 [K02866]
  115699639: large ribosomal subunit protein uL1 [K02865]
  115722847: large ribosomal subunit protein uL1 [K02865]
  115699745: large ribosomal subunit protein uL5 isoform X1 [K02868]
  115710241: large ribosomal subunit protein uL11x-like [K02870]
  115719339: large ribosomal subunit protein uL11x [K02870]
  115709954: large ribosomal subunit protein eL13z [K02873]
  115710036: large ribosomal subunit protein eL13z [K02873]
  115711328: large ribosomal subunit protein eL13z [K02873]
  115715164: large ribosomal subunit protein uL13w [K02872]
  115722456: large ribosomal subunit protein uL13w [K02872]
  115706442: large ribosomal subunit protein eL14y [K02875]
  115706062: large ribosomal subunit protein eL15y [K02877]
  115716071: large ribosomal subunit protein eL15y [K02877]
  115711486: large ribosomal subunit protein uL22y isoform X2 [K02880]
  115714107: large ribosomal subunit protein uL22y [K02880]
  115716685: large ribosomal subunit protein eL18y [K02883]
  115719680: large ribosomal subunit protein eL18y [K02883]
  115696952: large ribosomal subunit protein eL20y-like [K02882]
  115697282: large ribosomal subunit protein eL20y isoform X1 [K02882]
  115716534: large ribosomal subunit protein eL20y [K02882]
  133031884: large ribosomal subunit protein eL20y-like [K02882]
  115714065: large ribosomal subunit protein eL19y [K02885]
  115722755: large ribosomal subunit protein eL19y [K02885]
  133035668: large ribosomal subunit protein eL19y-like [K02885]
  133035669: large ribosomal subunit protein eL19y-like [K02885]
  115701230: large ribosomal subunit protein eL21x/eL21w [K02889]
  115723065: large ribosomal subunit protein eL21x/eL21w [K02889]
  115719687: large ribosomal subunit protein eL22z [K02891]
  115723248: large ribosomal subunit protein eL22z [K02891]
  115725747: large ribosomal subunit protein eL22z [K02891]
  115714529: large ribosomal subunit protein uL14x/uL14z/uL14y [K02894]
  115722651: large ribosomal subunit protein uL14x/uL14z/uL14y [K02894]
  115705011: large ribosomal subunit protein uL23 [K02893]
  115721208: large ribosomal subunit protein uL23 [K02893]
  115709213: large ribosomal subunit protein eL24 [K02896]
  115709214: large ribosomal subunit protein eL24 [K02896]
  115709215: large ribosomal subunit protein eL24-like [K02896]
  115710163: probable ribosome biogenesis protein RLP24 isoform X1 [K02896]
  115713026: large ribosomal subunit protein uL24z [K02898]
  115714234: large ribosomal subunit protein eL27x [K02901]
  115720763: large ribosomal subunit protein eL27 [K02901]
  115709915: large ribosomal subunit protein uL15x [K02900]
  115714218: large ribosomal subunit protein uL15x [K02900]
  115707620: large ribosomal subunit protein eL28y [K02903]
  115724087: large ribosomal subunit protein eL29z [K02905]
  115715010: large ribosomal subunit protein eL30 [K02908]
  115720746: large ribosomal subunit protein eL30 isoform X2 [K02908]
  115700578: large ribosomal subunit protein eL31 [K02910]
  115705881: large ribosomal subunit protein eL31 [K02910]
  115697594: large ribosomal subunit protein eL32z [K02912]
  115714341: large ribosomal subunit protein eL32z [K02912]
  115695906: large ribosomal subunit protein eL34 [K02915]
  115722313: large ribosomal subunit protein eL34 [K02915]
  133033337: large ribosomal subunit protein eL34-like [K02915]
  115706295: large ribosomal subunit protein uL29 [K02918]
  115720936: large ribosomal subunit protein uL29 [K02918]
  115697954: large ribosomal subunit protein eL33w [K02917]
  115707808: large ribosomal subunit protein eL33w-like [K02917]
  115702845: large ribosomal subunit protein eL36y [K02920]
  115706323: large ribosomal subunit protein eL36y [K02920]
  115707854: large ribosomal subunit protein eL37x [K02922]
  115710348: large ribosomal subunit protein eL43 isoform X2 [K02921]
  115716115: large ribosomal subunit protein eL43 [K02921]
  115697984: large ribosomal subunit protein eL38z/eL38y [K02923]
  115720933: large ribosomal subunit protein eL38z/eL38y [K02923]
  115721097: large ribosomal subunit protein eL39z/eL39x [K02924]
  115724864: large ribosomal subunit protein eL39z/eL39x [K02924]
  115717443: ubiquitin-ribosomal protein eL40 fusion protein isoform X2 [K02927]
  115723481: ubiquitin-ribosomal protein eL40 fusion protein isoform X2 [K02927]
  133033084: ubiquitin-ribosomal protein eL40 fusion protein [K02927]
  115700809: large ribosomal subunit protein eL42 [K02929]
  133030297: large ribosomal subunit protein eL42 [K02929]
  115705126: large ribosomal subunit protein uL10 [K02941]
  115720771: large ribosomal subunit protein uL10 [K02941]
  115694725: large ribosomal subunit protein P3 [K02942]
  115705054: large ribosomal subunit protein P1 [K02942]
  115709521: large ribosomal subunit protein P1-like [K02942]
  115717348: large ribosomal subunit protein P1 [K02942]
  133033043: large ribosomal subunit protein P1-like [K02942]
  115694745: large ribosomal subunit protein P2y [K02943]
  115697224: large ribosomal subunit protein P2A [K02943]
  115697225: large ribosomal subunit protein P2y [K02943]
  115717043: large ribosomal subunit protein P2y [K02943]
  133037945: large ribosomal subunit protein P2y-like [K02943]
  115701758: 18S ribosomal RNA [K01979]
  115722776: uncharacterized protein LOC115722776 isoform X1
